A KEGG organism pathway
Organism: Fusarium falciforme (Eukaryotes > Fungi > Ascomycetes > Sordariomycetes)
Derived from the reference map by orthology, which does not show that the pathway is active here.

Reactions
Acetyl phosphate <=> Acetate. ATP + Acetate <=> ADP + Acetyl phosphate (R00315, EC 2.7.2.1). Catalysed by acetate kinase: NCS54_00055700.
L-Cysteine => 3-Sulfino-L-alanine. L-Cysteine + Oxygen <=> 3-Sulfino-L-alanine (R00893, EC 1.13.11.20). Catalysed by cysteine dioxygenase: NCS54_00267500.
L-Cysteate => Taurine. L-Cysteate <=> Taurine + CO2 (R01682, EC 4.1.1.15). Catalysed by glutamate decarboxylase: NCS54_00026200, NCS54_00547000.
L-Glutamate => 2-Oxoglutarate. L-Glutamate + NAD+ + H2O <=> 2-Oxoglutarate + Ammonia + NADH + H+ (R00243, EC 1.4.1.2). Catalysed by glutamate dehydrogenase: NCS54_00831900.
Taurine => 5-L-Glutamyl-taurine. (5-L-Glutamyl)-peptide + Taurine <=> Peptide + 5-L-Glutamyl-taurine (R01687, EC 2.3.2.2). Catalysed by gamma-glutamyltranspeptidase / glutathione hydrolase: NCS54_00654700, NCS54_01084900, NCS54_01227900.
3-Sulfino-L-alanine => Hypotaurine. 3-Sulfino-L-alanine <=> Hypotaurine + CO2 (R02466, EC 4.1.1.15). Catalysed by glutamate decarboxylase: NCS54_00026200, NCS54_00547000.
Hypotaurine => Taurine. Hypotaurine + NADPH + H+ + Oxygen <=> Taurine + NADP+ + H2O (R12959, EC 1.8.1.-). Catalysed by dimethylaniline monooxygenase (N-oxide forming) / hypotaurine monooxygenase: NCS54_00352800, NCS54_00486900, NCS54_00521600, NCS54_00769700, NCS54_01152400.

This pathway is Taurine and hypotaurine metabolism - Fusarium falciforme.
KEGG pathway ffc00430
Class: Metabolism > Metabolism of other amino acids
